Organism: Pseudomonas saponiphila. Proteins placed by automatic annotation (unreviewed entries).

Sub-pathway: 2-amino-4-hydroxy-6-hydroxymethyl-7,8-dihydropteridine diphosphate from 7,8-dihydroneopterin triphosphate
Step 3 of 4: dihydroneopterin aldolase (EC 4.1.2.25); 7,8-dihydroneopterin epimerase (EC 5.1.99.8). Genes: SAMN05216178_0373 (A0A1H4JEL6)
  7,8-dihydroneopterin = 6-hydroxymethyl-7,8-dihydropterin + glycolaldehyde [RHEA:10540]
  7,8-dihydroneopterin = 7,8-dihydromonapterin [RHEA:45328]

Sub-pathway: 7,8-dihydrofolate from 2-amino-4-hydroxy-6-hydroxymethyl-7,8-dihydropteridine diphosphate and 4-aminobenzoate
Step 1 of 2: dihydropteroate synthase (EC 2.5.1.15). Genes: SAMN05216178_5589 (A0A1H4WSZ7)
  (7,8-dihydropterin-6-yl)methyl diphosphate + 4-aminobenzoate = 7,8-dihydropteroate + diphosphate [RHEA:19949]
Step 2 of 2: tetrahydrofolate synthase (EC 6.3.2.17); dihydrofolate synthase (EC 6.3.2.12). Genes: SAMN05216178_4074 (A0A1H4R7K6)
  (6S)-5,6,7,8-tetrahydrofolyl-(gamma-L-Glu)(n) + L-glutamate + ATP = (6S)-5,6,7,8-tetrahydrofolyl-(gamma-L-Glu)(n+1) + ADP + phosphate + H(+) [RHEA:10580]
  7,8-dihydropteroate + L-glutamate + ATP = 7,8-dihydrofolate + ADP + phosphate + H(+) [RHEA:23584]
  (6R)-5,10-methylenetetrahydrofolyl-(gamma-L-Glu)(n) + L-glutamate + ATP = (6R)-5,10-methylenetetrahydrofolyl-(gamma-L-Glu)(n+1) + ADP + phosphate + H(+) [RHEA:51912]
  10-formyltetrahydrofolyl-(gamma-L-Glu)(n) + L-glutamate + ATP = 10-formyltetrahydrofolyl-(gamma-L-Glu)(n+1) + ADP + phosphate + H(+) [RHEA:51904]

Sub-pathway: 5,6,7,8-tetrahydrofolate from 7,8-dihydrofolate
Step 1 of 1: dihydrofolate reductase (EC 1.5.1.3). Genes: SAMN05216178_0110 (A0A1H4J637)
  (6S)-5,6,7,8-tetrahydrofolate + NADP(+) = 7,8-dihydrofolate + NADPH + H(+) [RHEA:15009]

Not placed at a step:
Other members. Genes: SAMN05216178_0374 (A0A1H4JEW9), SAMN05216178_0751 (A0A1H4JU18)

Pathway: tetrahydrofolate biosynthesis (cofactor biosynthesis) in Pseudomonas saponiphila.
